LOC103867963 targets (part 2 of 2)
Brassica rapa, PlantRegMap

Genes with the motif in their promoter, continued:
LOC103846234, LOC103869409, LOC103846904, LOC103856869, LOC103831165, LOC103840008, LOC103839949, LOC103847419, LOC103829164, LOC103851106, LOC103845554, LOC103830738, LOC103861398, LOC103842855, LOC103837493, LOC103851933, LOC103873035, LOC103854634, LOC103873562, LOC103830144, LOC103855412, LOC103832768, LOC103870955, LOC103836990, LOC103844070,
LOC103852968, LOC103839703, LOC103832789, LOC103834031, LOC103867629, LOC103853397, LOC103829718, LOC103829602, LOC103837187, LOC103849829, LOC103865927, LOC103866480, LOC103871618, LOC103868192, TRNAR-UCU, LOC103859070, LOC103849386, LOC103870456, LOC103829119, LOC103836274, LOC103846664, LOC103850961, LOC103837240, LOC103838305, LOC103835548,
LOC103871053, TRNAQ-UUG, LOC103829275, LOC103832839, LOC103850265, LOC103835525, LOC103851778, LOC103871418, LOC103864699, LOC103827954, LOC103831019, LOC103839445, LOC103844259, LOC103855322, LOC103845511, LOC103872477, LOC103835311, LOC103859596, LOC103835739, LOC103851065, LOC103857084, LOC103850471, LOC103866287, LOC103847515, LOC103848279,
LOC103839174, LOC103866877, LOC103831493, LOC103843715, LOC103854648, LOC103867308, LOC103843753, LOC103848631, LOC103875097, LOC103829671, LOC103830987, LOC103857597, LOC103828885, LOC103844351, LOC103863636, LOC103853276, LOC103872759, LOC103841161, LOC103840752, LOC103836910, LOC103848442, LOC103849775, LOC103849421, LOC103838875, LOC103851038,
LOC103846476, LOC103864472, LOC103863289, LOC103829407, LOC103868198, LOC103864842, LOC103836162, LOC103862718, LOC103842498, LOC103843053, LOC103858112, LOC103867818, LOC103840802, LOC103872709, TRNAG-GCC, LOC103839024, LOC103851811, LOC103828549, LOC103858653, LOC103873641, LOC103874873, LOC103861893, LOC103870152, LOC103853607, LOC103872377,
LOC103873795, LOC103853337, LOC103865695, LOC103865327, LOC103836498, LOC103836484, LOC103844064, LOC103830550, LOC103855261, LOC103873417, LOC103861084, LOC103866508, LOC103873001, LOC103861561, LOC103838725, LOC103839194, LOC103829125, LOC103874071, LOC103838659, LOC103839321, LOC103858926, LOC103830088, LOC103835545, LOC103849110, LOC103863293,
LOC103832446, LOC103873865, LOC103871139, LOC103857221, LOC103865901, LOC103834960, LOC103833989, LOC103830119, LOC103862637, LOC103850796, LOC103854575, LOC103871986, LOC103859103, LOC103846653, LOC103862481, LOC103855108, LOC103843086, LOC103866289, LOC103829073, LOC103859014, LOC103832656, LOC103845248, LOC103860182, LOC103857703, LOC103842277,
LOC103843231, LOC103868925, LOC103831868, LOC103860632, LOC103842889, LOC103836634, LOC103847808, LOC103831831, LOC103848096, LOC103830163, LOC103833522, LOC103871628, LOC103839198, LOC103845181, LOC103867831, LOC103843721, LOC103844774, LOC103833551, LOC103830288, LOC103873196, LOC103838335, LOC103859563, LOC103842283, LOC103828635, LOC103841652,
LOC103859864, LOC103833675, LOC103832474, LOC103874508, LOC103835574, LOC103859609, LOC103860540, LOC103841727, LOC103848195, LOC103850396, LOC103842440, LOC103842093, LOC103875259, LOC103868960, LOC103847690, LOC103842832, LOC103833222, LOC103859439, LOC103870491, LOC103854822, LOC103856349, LOC103827867, LOC103850513, LOC103859166, LOC103863495,
LOC103854982, LOC103838963, LOC103873898, LOC103834270, LOC103869897, LOC103859562, LOC103868926, LOC103848582, LOC103849270, LOC103834206, LOC103867586, LOC103829069, LOC103861199, LOC103862368, LOC103861421, LOC103874220, LOC103861486, LOC103851867, LOC103847579, LOC103845418, LOC103863994, LOC103848172, LOC103828756, LOC103854315, LOC103865636,
LOC103854078, LOC103864389, LOC103839105, LOC103857233, LOC103874455, LOC103844003, LOC103829467, LOC103842636, LOC103835301, LOC103851268, LOC103838222, LOC103863863, LOC103835566, LOC103842881, LOC103838796, LOC103830996, LOC103829630, LOC103846844, LOC103838060, LOC103864220, LOC103859616, LOC103836249, TRNAG-CCC, LOC103869609, LOC103842083,
LOC103860341, LOC103836496, LOC103870533, LOC103845246, LOC103873708, LOC103830808, LOC103827803, LOC103834135, LOC103829430, LOC103834009, LOC103838628, LOC103866885, LOC103832105, LOC103860012, LOC103860637, LOC103842183, LOC103839511, LOC103833677, LOC103853865, LOC103841818, LOC103870757, LOC103861608, LOC103853864, LOC103844756, LOC103855090,
LOC103845000, LOC103861397, LOC103842445, LOC103869664, LOC103841138, LOC103871965, LOC103854362, LOC103844093, LOC103844558, LOC103866821, LOC103832610, LOC103874699, LOC103856835, LOC103829500, LOC103845099, LOC103837321, LOC103857595, LOC103854583, LOC103838149, LOC103844489, LOC103855793, LOC103873425, LOC103831695, LOC103857781, LOC103846257,
LOC103844605, LOC103873938, LOC103865542, LOC103840999, LOC103847817, LOC103832557, LOC103872886, LOC103873595, LOC103838620, LOC103828172, LOC103838204, LOC103860558, LOC103862326, LOC103860755, LOC103861022, LOC103874766, LOC103872883, LOC103834981, LOC103832189, LOC103873428, LOC103873237, LOC103862003, LOC103859086, LOC103837868, LOC103873281,
LOC103828510, LOC103841672, LOC103833828, LOC103863689, LOC103868153, LOC103832185, LOC103873906, LOC103853640, LOC103874174, LOC103874226, LOC103871434, LOC103864295, LOC103827597, LOC103837413, LOC103830373, LOC103848157, TRNAS-CGA, LOC103841729, LOC103840509, LOC103846816, LOC103863315, LOC103842741, LOC103833399, LOC103853639, LOC103865728,
LOC103833616, LOC103867559, LOC103836630, LOC103852343, LOC103857198, LOC103839154, LOC103875325, LOC103857402, LOC103855765, LOC103837581, LOC103828995, LOC103833984, LOC103836328, LOC103840535, LOC103871371, LOC103844323, LOC103835740, LOC103833192, LOC103864310, LOC103832354, LOC103861074, LOC103832642, LOC103873530, LOC103842315, LOC103838555,
LOC103869036, LOC103870885, LOC103873685, LOC103846109, LOC103874631, LOC103834963, LOC103847453, LOC103860324, LOC103869626, LOC103874138, LOC103866672, LOC103853334, LOC103851228, LOC103853089, LOC103846991, LOC103854404, LOC103865810, LOC103835439, LOC103831694, LOC103866123, LOC103861667, LOC103867715, LOC103855658, LOC103865558, LOC103859040,
LOC103872974, LOC103830141, LOC103844149, LOC103850875, LOC103864436, LOC103868236, LOC103848731, LOC103828930, LOC103840977, LOC103835398, LOC103841599, LOC103846353, LOC103841705, LOC103857739, LOC103871069, LOC103866868, LOC103847839, LOC103864301, LOC103869540, LOC103866241, LOC103847475, LOC103849071, LOC103852067, LOC103869462, LOC103835889,
LOC103862377, LOC103840824, LOC103833776, LOC103828920, LOC103838295, LOC103857128, LOC103832039, LOC103851669, LOC103831793, LOC103856187, LOC103873295, LOC103859759, LOC103832947, LOC103847073, LOC103844153, LOC103848840, LOC103856224, LOC103827829, LOC103872921, LOC103833167, LOC103848623, LOC103861112, LOC103873421, LOC103839619, LOC103873201,
LOC103870584, LOC103870345, LOC103852563, LOC103836298, LOC103849855, LOC103865439, LOC103845474, LOC103859688, LOC103832233, LOC103835874, LOC103852903, LOC103844985, LOC103874799, LOC103853469, LOC103831863, LOC103860359, LOC103848853, LOC103868719, LOC103861055, LOC103828834, LOC103868784, LOC103827616, LOC103832300, LOC103855756, LOC103834900,
LOC103856798, LOC103860025, LOC103860363, LOC103831540, LOC103865076, LOC103830284, LOC103835013, LOC103835621, LOC103872322, LOC103864593, LOC103850074, LOC103835588, LOC103848658, LOC103873170, LOC103837282, LOC103851414, LOC103871779, LOC103833993, LOC103843332, LOC103837434, LOC103871813, LOC103863744, LOC103854172, LOC103848114, LOC103846251,
LOC103830079, LOC103863425, LOC103842690, LOC103870662, LOC103830253, LOC103828486, LOC103835952, LOC103862788, LOC103842178, LOC103872671, LOC103840326, LOC103874540, LOC103833361, LOC103835796, LOC103840066, LOC103837533, LOC103859653, LOC103844206, LOC103844535, LOC103873253, LOC103860948, LOC103841150, LOC103864035, LOC103849383, LOC103841736,
LOC103868378, LOC103832641, LOC103865336, LOC103845117, LOC103874147, LOC103837818, LOC103831809, LOC103857886, LOC103870157, LOC103853757, LOC103857146, LOC103874872, LOC103859507, LOC103869377, LOC103834884, LOC103847245, LOC103864796, LOC103831504, LOC103838095, LOC103852684, LOC103870424, LOC103851274, LOC103827735, LOC103831150, LOC103862486,
LOC103862887, LOC103830886, LOC103848687, LOC103840171, LOC103837691, LOC103866402, LOC103870806, LOC103840447, LOC103854320, LOC103870778, LOC103841929, LOC103858214, LOC103838908, LOC103871238, LOC103831080, LOC103858598, LOC103843675, LOC103828569, LOC103833768, LOC103847473, LOC103859208, LOC103848166, LOC103859680, LOC103848030, LOC103859761,
LOC103842322, LOC103868443, LOC103848180, LOC103866875, LOC103837700, LOC103838494, LOC103831511, LOC103854160, LOC103867247, LOC103836512, LOC103865889, LOC103869042, LOC103841116, LOC103872749, LOC103875343, LOC103838294, LOC103863423, LOC103871868, LOC103855880, LOC103837923, LOC103846514, LOC103830398, LOC103832342, LOC103859167, LOC103854628,
LOC103853641, LOC103850929, LOC103856434, LOC103874021, LOC103841119, LOC103832828, LOC103862582, LOC103842721, LOC103867100, LOC103833376, LOC103862960, LOC103844177, LOC103864283, LOC103874338, LOC103874028, LOC103862001, LOC103827837, LOC103872367, LOC103866538, LOC103832102, LOC103872636, LOC103857078, LOC103862380, LOC103828455, LOC103861160,
LOC103843519, LOC103857134, LOC103830884, LOC103831950, LOC103869502, LOC103865367, LOC103869530, LOC103850533, LOC103874303, LOC103865593, LOC103855217, LOC103840716, LOC103853597, LOC103847123, LOC103828579, LOC103830233, LOC103862180, LOC103836177, LOC103874033, LOC103845415, LOC103840211, LOC103859765, LOC103856126, LOC103860832, LOC103851457,
LOC103834935, LOC103852854, LOC103833481, LOC103848325, LOC103829086, LOC103855760, LOC103858886, LOC103860738, LOC103867071, LOC103846187, LOC103874225, LOC103841359, LOC103872082, LOC103836514, LOC103853790, LOC103832527, LOC103827885, LOC103865332, LOC103874449, LOC103861569, LOC103836729, LOC103859267, LOC103837660, LOC103838487, TRNAT-AGU,
LOC103868601, LOC103855691, LOC103858915, LOC103866961, LOC103830879, LOC103873349, LOC103861145, LOC103872126, LOC103874382, LOC103851911, LOC103836075, LOC103868856, LOC103853559, LOC103829876, LOC103867391, LOC103863685, LOC103830863, LOC103850857, LOC103858646, LOC103853341, LOC103847761, LOC103851296, LOC103871301, LOC103827596, LOC103838956,
LOC103860697, LOC103844160, LOC103855957, LOC103850098, LOC103843537, LOC103839313, LOC103865265, LOC103866624, LOC103857242, LOC103850680, LOC103861568, LOC103847131, LOC103835393, LOC103846117, LOC103866896, LOC103832015, LOC103834080, LOC103854781, LOC103874287, LOC103873306, LOC103867155, LOC103853812, LOC103861674, LOC103851725, LOC103859293,
LOC103873839, LOC103863298, LOC103865433, LOC103868951, LOC103861630, LOC103873049, LOC103861815, LOC103828339, LOC103840550, LOC103841081, LOC103858675, LOC103849468, LOC103863428, LOC103867243, LOC103872441, LOC103874907, LOC103853166, LOC103854937, LOC103873357, LOC103851226, LOC103841285, LOC103849768, LOC103872405, LOC103869210, LOC103865183,
LOC103873775, LOC103842276, LOC103845916, LOC103875168, LOC103846468, LOC103867115, LOC103872998, LOC103833549, LOC103847236, LOC103831153, LOC103851741, LOC103849104, LOC103864032, LOC103853737, LOC103851137, LOC103828105, LOC103865564, LOC103870725, LOC103839710, LOC103873803, LOC103873183, LOC103860892, LOC103864108, LOC103874319, LOC103852558,
LOC103862122, LOC103833235, LOC103874576, LOC103870468, TRNAN-GUU, LOC103871721, LOC103862014, LOC103832766, LOC103834396, LOC103864215, LOC103829942, LOC103833151, LOC103832695, LOC103857745, LOC103846968, LOC103854989, LOC103866078, LOC103851149, LOC103868278, LOC103839090, LOC103842631, LOC103852969, LOC103830117, LOC103866366, LOC103865413,
LOC103861928, LOC103855742, LOC103853615, LOC103842281, TRNAA-AGC, LOC103846016, LOC103830832, LOC103833218, LOC103847581, LOC103830739, LOC103831717, LOC103836980, LOC103864088, LOC103842098, LOC103864589, LOC103841216, LOC103855403, LOC103849117, LOC103841268, LOC103837742, LOC103837950, LOC103858692, LOC103860142, LOC103856880, LOC103844490,
LOC103855112, LOC103845100, LOC103858895, LOC103840397, LOC103839436, LOC103851006, LOC103852001, LOC103860860, LOC103849064, LOC103828227, LOC103843242, LOC103856534, LOC103838606, LOC103862272, LOC103856361, LOC103846721, LOC103869918, LOC103851903, LOC103836473, LOC103865747, LOC103833641, LOC103865210, LOC103862126, LOC103857575, LOC103833420,
LOC103839644, LOC103856249, LOC103850153, LOC103832170, LOC103830728, LOC103846452, LOC103850454, LOC103850429, LOC103867180, LOC103850402, LOC103842095, LOC103857492, LOC103843448, LOC103830813, LOC103863405, LOC103864677, LOC103830622, LOC103852670, LOC103834329, LOC103848504, LOC103846694, LOC103833268, LOC103858136, LOC103834180, LOC103872564,
LOC103860923, LOC103872195, LOC103849349, LOC103842045, LOC103841573, LOC103847001, LOC103860124, LOC103861512, LOC103867627, LOC103872467, LOC103837122, LOC103849863, LOC103835289, LOC103869940, LOC103850236, LOC103873331, LOC103870354, LOC103868068, LOC103874041, LOC103842144, LOC103855715, LOC103847769, LOC103841157, LOC103866347, LOC103844431,
LOC103840670, LOC103868757, LOC103831299, LOC103853330, LOC103841226, LOC103869740, LOC103867968, LOC103839068, LOC103869559, LOC103851788, LOC103834700, LOC103872715, LOC103868521, LOC103849369, LOC103861997, LOC103872378, LOC103864866, LOC103842166, LOC103874375, LOC103854323, LOC103862015, LOC103846528, LOC103839410, LOC103849323, LOC103855542,
LOC103845185, LOC103860458, LOC103851145, LOC103847382, LOC103839155, LOC103866432, LOC103827802, LOC103860782, LOC103858120, LOC103843356, LOC103843765, LOC103861092, LOC103844473, LOC103836725, LOC103843958, LOC103835339, LOC103839721, LOC103871761, LOC103863835, LOC103849240, LOC103868936, LOC103865434, LOC103846289, LOC103842604, LOC103870651,
LOC103859570, LOC103828868, LOC103832340, LOC103838856, LOC103833896, LOC103845003, LOC103840205, LOC103847354, LOC103869813, LOC103863746, LOC103828836, LOC103837725, LOC103874417, LOC103860662, LOC103836044, LOC103827664, LOC103875190, LOC103862869, LOC103850349, LOC103864286, LOC103829297, LOC103828090, LOC103865917, LOC103831780, LOC103850272,
LOC103836854, LOC103836154, LOC103871282, LOC103867503, LOC103866098, LOC103829517, LOC103853546, LOC103839746, LOC103831687, LOC103842765, LOC103830590, LOC103831869, LOC103848898, LOC103870980, LOC103830372, LOC103847139, LOC103833903, LOC103840772, LOC103872623, LOC103831034, LOC103862542, LOC103848039, LOC103873368, LOC103828964, LOC103832648,
LOC103828023, LOC103835501, LOC103868875, LOC103855937, LOC103864223, LOC103861382, LOC103867582, LOC103857389, LOC103866620, LOC103866440, LOC103857775, LOC103866680, LOC103847969, LOC103835148, LOC103864460, LOC103869501, LOC103835199, LOC103843159, LOC103847879, LOC103858244, LOC103848215, LOC103857845, LOC103874316, LOC103839052, LOC103873910,
LOC103831633, LOC103868344, LOC103853300, LOC103868640, LOC103831697, LOC103828838, LOC103830419, LOC103870528, LOC103843643, LOC103856673, LOC103835057, LOC103872403, LOC103847813, LOC103872745, LOC103832104, LOC103852260, LOC103850606, LOC103874036, LOC103841137, LOC103868191, LOC103860174, LOC103832353, LOC103836952, LOC103841722, LOC103855135,
LOC103869718, LOC103868500, LOC103846716, LOC103866967, LOC103844353, LOC103864759, LOC103864247, LOC103868579, LOC103874363, LOC103864168, LOC103855607, LOC103852717, LOC103839127, LOC103841367, LOC103874546, LOC103865567, LOC103854237, LOC103840023, LOC103866593, LOC103870653, LOC103854328, LOC103836924, LOC103831501, LOC103860557, LOC103843649,
LOC103830844, LOC103842296, LOC103847258, LOC103873827, LOC103832231, LOC103871246, LOC103828079, LOC103828420, LOC103841286, LOC103871045, LOC103846383, LOC103847273, LOC103857321, LOC103828597, LOC103844860, LOC103842862, LOC103843178, LOC103875028, LOC103828499, LOC103870873, LOC103838726, LOC103850578, LOC103841927, LOC103869103, LOC103870030,
LOC103848665, LOC103827883, LOC103866988, LOC103867302, LOC103831579, LOC103872970, LOC103849269, LOC103862250, LOC103872129, LOC103831878, LOC103864334, LOC103828555, LOC103875289, LOC103869427, LOC103843914, LOC103854137, LOC103871626, LOC103868473, LOC103838407, LOC103863467, LOC103844447, LOC103849146, LOC103827958, LOC103853752, LOC103859319,
LOC103834156, LOC103850782, LOC103848523, LOC103843432, LOC103856756, LOC103863880, LOC103855651, LOC103831690, LOC103829432, LOC103851782, LOC103831845, LOC103865699, LOC103861859, LOC103858296, LOC103875241, LOC103864679, LOC103830990, LOC103830214, LOC103869570, LOC103836638, LOC103858113, LOC103863565, LOC103851002, LOC103857936, LOC103858127,
LOC103862774, LOC103847284, LOC103851631, LOC103831189, LOC103860813, LOC103843752, LOC103846668, LOC103848610, LOC103844889, LOC103872084, LOC103839870, LOC103856098, LOC103868560, LOC103847177, LOC103860562, LOC103837710, LOC103867618, LOC103831688, LOC103862682, LOC103870421, LOC103834214, LOC103863858, LOC103835133, LOC103850681, LOC103863780,
LOC103864260, LOC103855399, LOC103869714, LOC103855407, LOC103843540, LOC103857293, LOC103854005, LOC103834791, LOC103874564, LOC103832276, LOC103834426, LOC103869531, LOC103861056, LOC103869515, LOC103870478, LOC103836025, LOC103870658, LOC103847215, LOC103858979, LOC103857312, LOC103868691, LOC103839029, LOC103866059, LOC103828556, LOC103829498,
LOC103871823, LOC103872835, LOC103848673, LOC103847182, LOC103831472, LOC103846995, LOC103846388, LOC103836821, LOC103841346, LOC103849710, LOC103874490, LOC103858052, LOC103830178, LOC103873209, LOC103867571, LOC103867602, LOC103844868, LOC103846099, LOC103869657, LOC103835203, LOC103871855, LOC103835629, LOC103868680, LOC103860670, LOC103871190,
LOC103848811, LOC103869041, LOC103842085, LOC103853340, LOC103864203, LOC103873739, LOC103834625, LOC103844400, LOC103862123, LOC103834876, LOC103860549, LOC103854427, LOC103860041, LOC103846430, LOC103832405, LOC103849910, LOC103840914, LOC103861564, LOC103869265, LOC103868982, LOC103833394, LOC103829116, LOC103854993, LOC103836609, LOC103835242,
LOC103862427, LOC103843126, LOC103832600, LOC103861600, LOC103870485, LOC103843674, LOC103842991, LOC103873005, LOC103862942, LOC103849569, LOC103828837, LOC103843670, LOC103869748, LOC103861699, LOC103837106, LOC103866742, LOC103841409, LOC103871696, LOC103860814, LOC103845778, LOC103871797, LOC103865985, LOC103872202, LOC103841754, LOC103842090,
LOC103831978, LOC103836953, LOC103842067, LOC103841728, LOC103873294, LOC103852348, LOC103870619, LOC103857243, LOC103850519, LOC103873303, LOC103867710, LOC103844801, LOC103844789, LOC103873700, LOC103856166, LOC103861624, LOC103844459, LOC103852375, LOC103872950, LOC103839661, LOC103856694, LOC103834062, LOC103872306, LOC103841579, LOC103830444,
LOC103852240, LOC103864850, LOC103836477, LOC103854266, LOC103869624, LOC103842729, LOC103840849, LOC103845617, LOC103856953, LOC103840351, LOC103863426, LOC103844616, LOC103863868, LOC103831860, LOC103874436, LOC103875221, LOC103851524, LOC103827505, LOC103858198, LOC103870104, LOC103867153, LOC103859104, LOC103858164, LOC103859834, LOC103870389,
LOC103868731, LOC103839241, LOC103860950, LOC103843692, LOC103833699, LOC103868135, LOC103852925, LOC103831018, LOC103871591, LOC103836716, LOC103833168, LOC103849475, LOC103872434, LOC103868759, LOC103861818, LOC103866576, LOC103831133, LOC103840190, LOC103846702, LOC103836898, LOC103874832, LOC103829356, LOC103841711, LOC103862886, LOC103835394,
LOC103875194, TRNAV-CAC, LOC103830438, LOC103828290, LOC103829989, LOC103852274, LOC103829205, LOC103833367, LOC103843205, LOC103844997, LOC103845252, LOC103856885, LOC103861678, LOC103867664, LOC103831720, LOC103833110, LOC103839201, LOC103873979, LOC103870013, LOC103838020, LOC103851114, LOC103832165, LOC103872080, LOC103869319, LOC103872500,
LOC103845618, LOC103835097
